Oxidative phosphorylation - Methylocella silvestris
KEGG pathway msl00190
Organism: Methylocella silvestris (Prokaryotes > Bacteria > Alphaproteobacteria > Methylocella)
Genes are placed on KEGG's reference pathway by orthology. The organism may not use every step.
Class: Metabolism > Energy metabolism

## Reactions
- Succinate + Quinone => Fumarate + Hydroquinone. Quinone + Succinate <=> Hydroquinone + Fumarate (R02164, EC 1.3.5.1). Catalysed by succinate dehydrogenase flavoprotein subunit: Msil_3563; succinate dehydrogenase iron-sulfur subunit: Msil_3562; succinate dehydrogenase cytochrome b subunit: Msil_3565; succinate dehydrogenase membrane anchor subunit: Msil_3564; succinate dehydrogenase flavoprotein subunit: Msil_1725; succinate dehydrogenase iron-sulfur subunit: Msil_1724; succinate dehydrogenase subunit C: Msil_1723; succinate dehydrogenase subunit D: Msil_1722.
- Ubiquinone + NADH + H+ => Ubiquinol + NAD+. Ubiquinone + NADH + H+ + 4 H+ <=> Ubiquinol + NAD+ + 4 H+ (R11945, EC 7.1.1.2). Catalysed by NADH-quinone oxidoreductase subunit A: Msil_2918; NADH-quinone oxidoreductase subunit B: Msil_2919; NADH-quinone oxidoreductase subunit C: Msil_2920; NADH-quinone oxidoreductase subunit D: Msil_2921; NADH-quinone oxidoreductase subunit E: Msil_2922; NADH-quinone oxidoreductase subunit F: Msil_2923; NADH-quinone oxidoreductase subunit G: Msil_2924; NADH-quinone oxidoreductase subunit H: Msil_2925; NADH-quinone oxidoreductase subunit I: Msil_2926; NADH-quinone oxidoreductase subunit J: Msil_2927; NADH-quinone oxidoreductase subunit K: Msil_2928; NADH-quinone oxidoreductase subunit L: Msil_2929; NADH-quinone oxidoreductase subunit M: Msil_2930; NADH-quinone oxidoreductase subunit N: Msil_2931.

## Other genes on the map
- Msil_2615: FAD-dependent pyridine nucleotide-disulphide oxidoreductase [K03885; EC 1.6.5.9]
- Msil_3801: ubiquinol-cytochrome c reductase, iron-sulfur subunit [K00411; EC 7.1.1.8]
- Msil_3799: cytochrome c1 [K00413]
- Msil_3800: Cytochrome b/b6 domain protein [K00410, K00412]
- Msil_1239: protoheme IX farnesyltransferase [K02257; EC 2.5.1.141]
- Msil_1242: cytochrome c oxidase subunit III [K02276; EC 7.1.1.9]
- Msil_3381: cytochrome c oxidase subunit III [K02276; EC 7.1.1.9]
- Msil_1238: cytochrome c oxidase, subunit I [K02274; EC 7.1.1.9]
- Msil_3380: cytochrome c oxidase, subunit I [K15408; EC 7.1.1.9]
- Msil_1237: cytochrome c oxidase, subunit II [K02275; EC 7.1.1.9]
- Msil_3379: cytochrome c oxidase, subunit II [K02275; EC 7.1.1.9]
- Msil_1241: cytochrome c oxidase assembly protein CtaG/Cox11 [K02258]
- Msil_1878: cytochrome oxidase assembly [K02259; EC 1.17.99.9]
- Msil_3659: cytochrome c oxidase, cbb3-type, subunit I [K00404; EC 7.1.1.9]
- Msil_3660: cytochrome c oxidase, cbb3-type, subunit II [K00405]
- Msil_3661: Cbb3-type cytochrome oxidase component [K00407]
- Msil_3662: cytochrome c oxidase, cbb3-type, subunit III [K00406]
- Msil_2644: cytochrome bd ubiquinol oxidase subunit I [K00425; EC 7.1.1.7]
- Msil_2188: cytochrome bd ubiquinol oxidase subunit I [K00425; EC 7.1.1.7]
- Msil_2643: cytochrome d ubiquinol oxidase, subunit II [K00426; EC 7.1.1.7]
- Msil_2189: cytochrome d ubiquinol oxidase, subunit II [K00426; EC 7.1.1.7]
- Msil_0011: cytochrome c class I [K08738]
- Msil_3913: cytochrome c class I [K08738]
- Msil_1644: cytochrome c class I [K08738]
- Msil_3383: cytochrome c class I [K08738]
- Msil_0341: ATP synthase F1, alpha subunit [K02111; EC 7.1.2.2, 7.2.2.1]
- Msil_0343: ATP synthase F1, beta subunit [K02112; EC 7.1.2.2, 7.2.2.1]
- Msil_0342: ATP synthase F1, gamma subunit [K02115]
- Msil_0340: ATP synthase F1, delta subunit [K02113]
- Msil_0344: ATP synthase F1, epsilon subunit [K02114]
- Msil_3822: ATP synthase F0, A subunit [K02108]
- Msil_3819: H+transporting two-sector ATPase B/B' subunit [K02109]
- Msil_3820: H+transporting two-sector ATPase B/B' subunit [K02109]
- Msil_3821: H+transporting two-sector ATPase C subunit [K02110]
- Msil_1025: Inorganic diphosphatase [K01507; EC 3.6.1.1]
- Msil_0206: Polyphosphate kinase [K00937; EC 2.7.4.1]
- Msil_2654: Polyphosphate kinase [K00937; EC 2.7.4.1]
- Msil_1170: protein of unknown function DUF344 [K22468; EC 2.7.4.34]

## Compounds on the reference map, across all species
H2O; ATP; NAD+; NADH; Oxygen; ADP; Orthophosphate; Diphosphate; Succinate; H+; Fumarate; Triphosphate

## Modules complete in this genome
- Fumarate reductase, prokaryotes (M00150)
- Cytochrome c oxidase, cbb3-type (M00156)
- NADH:quinone oxidoreductase, prokaryotes (M00144)
- Succinate dehydrogenase, prokaryotes (M00149)
- Cytochrome bc1 complex respiratory unit (M00151)
- Cytochrome c oxidase, prokaryotes (M00155)
- F-type ATPase, prokaryotes and chloroplasts (M00157)
